Dopamine biosynthesis in Mustela putorius furo

Class: Catecholamine biosynthesis. Proteins placed by automatic annotation (unreviewed entries).

Sub-pathway: dopamine from L-tyrosine
Step 1 of 2: tyrosine 3-monooxygenase (EC 1.14.16.2). Genes: TH (M3Y2N2)
  (6R)-L-erythro-5,6,7,8-tetrahydrobiopterin + L-tyrosine + O2 = (4aS,6R)-4a-hydroxy-L-erythro-5,6,7,8-tetrahydrobiopterin + L-dopa [RHEA:18201]
